A KEGG organism pathway
Organism: Helicobacter cinaedi PAGU611 (Prokaryotes > Bacteria > Campylobacterota > Helicobacter)
The steps and any description are KEGG's general ones. This genome's genes are matched to them by orthology.

[Reactions]
- L-Methionine => S-Adenosyl-L-methionine. Orthophosphate + Diphosphate + S-Adenosyl-L-methionine <=> ATP + L-Methionine + H2O (R00177, EC 2.5.1.6). Catalysed by S-adenosylmethionine synthetase: HCN_0796.
- 3-Dehydroshikimate => 3,5-Dehydroshikimate. 3-Dehydroshikimate + NADP+ <=> 3,5-Dehydroshikimate + NADPH + H+ (R12885, EC 1.1.1.25). Catalysed by shikimate dehydrogenase: HCN_1990.

Name of this pathway: Biosynthesis of various plant secondary metabolites - Helicobacter cinaedi PAGU611
KEGG pathway hcp00999
Class: Metabolism > Biosynthesis of other secondary metabolites
